Pathway: Biosynthesis of various antibiotics - Paenibacillus albicereus
KEGG pathway palr00998
Organism: Paenibacillus albicereus (Prokaryotes > Bacteria > Bacilli > Paenibacillus)
Genes are placed on KEGG's reference pathway by orthology. The organism may not use every step.
Class: Metabolism > Biosynthesis of other secondary metabolites

Reactions
Anthraniloyl-CoA => 2-Methylquinolin-4-ol. Anthraniloyl-CoA + 2 Malonyl-CoA <=> 2-Methylquinolin-4-ol + 3 CO2 + 3 CoA (R12049, EC 2.3.1.-). Catalysed by acyl carrier protein: acpP (HGI30_12575).
L-Anticapsin => Bacilysin. L-Anticapsin + L-Alanine + ATP <=> Bacilysin + Orthophosphate + ADP (R11064, EC 6.3.2.49). Catalysed by L-alanine-L-anticapsin ligase: HGI30_05295.
L-2,3-Diaminopropanoate => N3-Fumaroyl-L-2,3-diaminopropanoate. ATP + Fumarate + L-2,3-Diaminopropanoate <=> AMP + Diphosphate + N3-Fumaroyl-L-2,3-diaminopropanoate (R10940, EC 6.3.2.46). Catalysed by fumarate---(S)-2,3-diaminopropanoate ligase: HGI30_17415.
O-Phospho-L-serine => N-[(2S)-2-Amino-2-carboxyethyl]-L-glutamate. O-Phospho-L-serine + L-Glutamate <=> N-[(2S)-2-Amino-2-carboxyethyl]-L-glutamate + Orthophosphate (R11705, EC 2.5.1.140). Catalysed by N-(2-amino-2-carboxyethyl)-L-glutamate synthase: sbnA (HGI30_17410).
